Molybdopterin biosynthesis in Solitalea koreensis

Class: Cofactor biosynthesis. Proteins placed by automatic annotation (unreviewed entries).

Other members. Genes: SAMN06265350_101427 (A0A521AUX3)
